# Protein homeostasis > ubiquitin-proteasome system > membrane-associated protein degradation > chloroplast-associated protein degradation (CHLORAD)

Organism: Trifolium pratense
Source: MapMan bin assignment (PLAZA 5.0)

Protein homeostasis > ubiquitin-proteasome system > membrane-associated protein degradation > chloroplast-associated protein degradation (CHLORAD) > E3 ubiquitin protein ligase (SP1) (3):
- TPR.G13403
- TPR.G13299
- TPR.G13400

Protein homeostasis > ubiquitin-proteasome system > membrane-associated protein degradation > chloroplast-associated protein degradation (CHLORAD) > protein retrotranslocase (SP2) (2):
TPR.G27238 TPR.G4239

Identifier: 19.2.4.3
Parent bin: Protein homeostasis > ubiquitin-proteasome system > membrane-associated protein degradation
Child terms with annotated genes: Protein homeostasis > ubiquitin-proteasome system > membrane-associated protein degradation > chloroplast-associated protein degradation (CHLORAD) > E3 ubiquitin protein ligase (SP1) (3); Protein homeostasis > ubiquitin-proteasome system > membrane-associated protein degradation > chloroplast-associated protein degradation (CHLORAD) > protein retrotranslocase (SP2) (2)
